Pathway: beta-Lactam resistance - Pseudoduganella lutea
KEGG pathway plue01501
Organism: Pseudoduganella lutea (Prokaryotes > Bacteria > Betaproteobacteria > Pseudoduganella)
Derived from the reference map by orthology, which does not show that the pathway is active here.
Only part of this genome's gene assignments is listed here.
Class: Human Diseases > Drug resistance: antimicrobial

Interactions and regulation (reference wiring, genes placed by orthology):
- Key: -> activation, -| inhibition, => induced expression, =| repressed expression, --- binding, -+- dissociation, ..> indirect effect, -/- lost interaction, ... state change.
- bla -| beta-Lactam antibiotics
- beta-Lactam antibiotics -| EWM63_29710 [mrcA]; mrdA; the complex of EWM63_05085 [acrB] + EWM63_25950 [oprM]

Genes:
- nagZ (EWM63_06455): beta-N-acetylhexosaminidase [K01207; EC 3.2.1.52]
- EWM63_29710: PBP1A family penicillin-binding protein [K05366; EC 2.4.99.28, 3.4.16.4]
- mrdA (EWM63_08995): penicillin-binding protein 2 [K05515; EC 3.4.16.4]
- bla (EWM63_00065): beta-lactamase class A [K17836; EC 3.5.2.6]
- bla (EWM63_00010): metallo-beta-lactamase class B [K17837; EC 3.5.2.6]
- EWM63_05085: efflux RND transporter permease subunit [K18138]
- EWM63_25950: efflux transporter outer membrane subunit [K18139]
